AGORA2 Blautia coccoides YL58: Thiamine metabolism
Organism: Blautia coccoides YL58
7 reactions and 10 genes.

1. 4-amino-5-hydroxymethyl-2-methylpyrimidine synthetase
   5-amino-1-(5-phospho-D-ribosyl)imidazole + H2O => 4-Amino-5-hydroxymethyl-2-methylpyrimidine + glycolaldehyde + 0.5 O2 + phosphate  (cytosol)
   Genes: ADH70_RS19595
   MetaNetX MNXR80464

2. hydroxymethylpyrimidine kinase (ATP), EC 2.7.1.49
   4-Amino-5-hydroxymethyl-2-methylpyrimidine + ATP => 4-Amino-2-methyl-5-phosphomethylpyrimidine + ADP + H+  (cytosol)
   Genes: ADH70_RS07490
   MetaNetX MNXR2985

3. phosphomethylpyrimidine kinase, EC 2.7.4.7
   4-Amino-2-methyl-5-phosphomethylpyrimidine + ATP => 2-Methyl-4-amino-5-hydroxymethylpyrimidine diphosphate + ADP  (cytosol)
   Genes: ADH70_RS07490
   MetaNetX MNXR69768

4. thiamine-phosphate diphosphorylase, EC 2.5.1.3
   2-Methyl-4-amino-5-hydroxymethylpyrimidine diphosphate + 4-Methyl-5-(2-phosphoethyl)-thiazole + H+ => Diphosphate + Thiamin monophosphate  (cytosol)
   Genes: ADH70_RS07500
   MetaNetX MNXR55960

5. 4-amino-2-methyl-5-phosphomethylpyrimidine synthetase
   5-amino-1-(5-phospho-D-ribosyl)imidazole + H2O + NAD+ => 4-Amino-2-methyl-5-phosphomethylpyrimidine + 2 Formate + 3 H+ + NADH  (cytosol)
   MetaNetX MNXR68362

6. thiazole phosphate synthesis
   ATP + L-cysteine + 1-deoxy-D-xylulose 5-phosphate + L-tyrosine => 4-Hydroxy-benzyl alcohol + 4-Methyl-5-(2-phosphoethyl)-thiazole + L-alanine + AMP + CO2 + H2O + H+ + Diphosphate  (cytosol)
   Genes: ADH70_RS19580 and ADH70_RS19585 and (ADH70_RS02255 or ADH70_RS11530 or ADH70_RS13605 or ADH70_RS20480) and unknown genes
   MetaNetX MNXR69971

7. Thiamin Pyrophosphokinase (Ec 2.7.6.2)
   ATP + Thiamin => AMP + H+ + Thiamine diphosphate  (cytosol)
   Genes: ADH70_RS00960
   KEGG R00619; MetaNetX MNXR104886

Genes: ADH70_RS19595, ADH70_RS07490, ADH70_RS19580, ADH70_RS19585, ADH70_RS02255, ADH70_RS11530, ADH70_RS13605, ADH70_RS20480, ADH70_RS00960, ADH70_RS07500